A6HP16
Organism: Rattus norvegicus (translated from human by orthology)
Evidence: text mining, prediction, high-throughput screens or automatic expansion of pathway diagrams; not curated as such by hand
Identifier: A6HP16

Text-mined or predicted regulation:
Transcription factors without a cited paper, each regulates transcription of A6HP16: A0A0G2JSI8, A0A8I5ZMQ8, Egr1, Foxa1 [PAZAR, DoRothEA confidence D]; Otx2 [ReMap, DoRothEA confidence D]